CTP biosynthesis via de novo pathway in Anaerostipes rhamnosivorans

Class: Pyrimidine metabolism. Proteins placed by automatic annotation (unreviewed entries).

Sub-pathway: UDP from UMP (UMPK route)
Step 1 of 1: UMP kinase (EC 2.7.4.22). Genes: pyrH (AR1Y2_1826, A0A4V1EG93)
  UMP + ATP = UDP + ADP [RHEA:24400]

Sub-pathway: CTP from UDP
Step 2 of 2: CTP synthase (glutamine hydrolyzing) (EC 6.3.4.2). Genes: pyrG (AR1Y2_3098, A0A4P8IF79)
  UTP + L-glutamine + ATP + H2O = CTP + L-glutamate + ADP + phosphate + 2 H(+) [RHEA:26426]
  L-glutamine + H2O = L-glutamate + NH4(+) [RHEA:15889]
  UTP + NH4(+) + ATP = CTP + ADP + phosphate + 2 H(+) [RHEA:16597]
